AGORA2 Pantoea agglomerans 4: Ascorbate and aldarate metabolism
Organism: Pantoea agglomerans 4
6 reactions and 4 genes.
Reactions are grouped by the subsystem they have in other AGORA2 strains.

reaction | equation | compartment | EC | gene rule | PMID
AB14LACH: L-Arabinono-1,4-lactone lactonohydrolase | L-Arabinono-1,4-lactone + H2O ⇌ L-Arabinonate + H+ | cytoplasm | 3.1.1.15 | Pantoea_agglomerans_4__.RAST.CDS.3839 | -
GALCTD: galactarate dehydratase | D-Galactarate → 5-Dehydro-4-deoxy-D-glucarate + H2O | cytoplasm | 4.2.1.42 | Pantoea_agglomerans_4__.RAST.CDS.3063 | -
GLCRAL: 5-dehydro-4-deoxyglucarate aldolase | 5-Dehydro-4-deoxy-D-glucarate → 2-Hydroxy-3-oxopropanoate + Pyruvate | cytoplasm | 4.1.2.20 | Pantoea_agglomerans_4__.RAST.CDS.3059 | -
2DH3DGLCA: 2-dehydro-3-deoxyglucarate aldolase (EC 4.1.2.20) | 2-Hydroxy-3-oxopropanoate + Pyruvate ⇌ 2-Dehydro-3-deoxy-D-glucarate | cytoplasm | 4.1.2.20 | Pantoea_agglomerans_4__.RAST.CDS.3059 | -
GLCRD: glucarate dehydratase | D-glucarate(2-) → 5-Dehydro-4-deoxy-D-glucarate + H2O | cytoplasm | 4.2.1.40 | Pantoea_agglomerans_4__.RAST.CDS.3060 | -
GLCRHL: D-glucarate hydro-lyase | D-glucarate(2-) → 2-Dehydro-3-deoxy-D-glucarate + H2O | cytoplasm | 4.2.1.40 | Pantoea_agglomerans_4__.RAST.CDS.3060 | -